Transport, Inner Membrane in Shimazuella kribbensis DSM 45090
Subsystem of EMBL GEMs Shimazuella kribbensis DSM 45090, a genome-scale metabolic model of Shimazuella kribbensis DSM 45090. It holds 77 reactions and 37 genes.
The model file names no subsystems; reactions are grouped by the subsystem or pathway that their identifiers have in BiGG, VMH, KEGG or MetaCyc, so a group may be only a fragment of its pathway.

- 1,2-Diacyl-sn-glycerol (dioctadec-11-enoyl, n-C18:1) [periplasm] → 1,2-Diacyl-sn-glycerol (dioctadec-11-enoyl, n-C18:1) [cytosol]. 1,2 diacylglycerol transport via flipping (periplasm to cytoplasm, n-C18:1), no gene assigned.
- 2-Acyl-sn-glycero-3-phosphoglycerol (n-C12:0) [periplasm] → 2-Acyl-sn-glycero-3-phosphoglycerol (n-C12:0) [cytosol]. 2-Acyl-sn-glycero-3-phosphoglycerol (n-C12:0) transporter via facilitated diffusion (periplasm), no gene assigned.
- 2-Acyl-sn-glycero-3-phosphoglycerol (n-C14:0) [periplasm] → 2-Acyl-sn-glycero-3-phosphoglycerol (n-C14:0) [cytosol]. 2-Acyl-sn-glycero-3-phosphoglycerol (n-C14:0) transporter via facilitated diffusion (periplasm), no gene assigned.
- 2-Acyl-sn-glycero-3-phosphoglycerol (n-C16:0) [periplasm] → 2-Acyl-sn-glycero-3-phosphoglycerol (n-C16:0) [cytosol]. 2-Acyl-sn-glycero-3-phosphoglycerol (n-C16:0) transporter via facilitated diffusion (periplasm), no gene assigned.
- 2-Acyl-sn-glycero-3-phosphoglycerol (n-C16:1) [periplasm] → 2-Acyl-sn-glycero-3-phosphoglycerol (n-C16:1) [cytosol]. 2-Acyl-sn-glycero-3-phosphoglycerol (n-C16:1) transporter via facilitated diffusion (periplasm), no gene assigned.
- 2-Acyl-sn-glycero-3-phosphoglycerol (n-C18:0) [periplasm] → 2-Acyl-sn-glycero-3-phosphoglycerol (n-C18:0) [cytosol]. 2-Acyl-sn-glycero-3-phosphoglycerol (n-C18:0) transporter via facilitated diffusion (periplasm), no gene assigned.
- 2-Acyl-sn-glycero-3-phosphoglycerol (n-C18:1) [periplasm] → 2-Acyl-sn-glycero-3-phosphoglycerol (n-C18:1) [cytosol]. 2-Acyl-sn-glycero-3-phosphoglycerol (n-C18:1) transporter via facilitated diffusion (periplasm), no gene assigned.
- H+ [periplasm] + 3-Oxoadipate [periplasm] ⇌ H+ [cytosol] + 3-Oxoadipate [cytosol]. 3OXOADPt LPAREN pp RPAREN, no gene assigned.
- H+ [periplasm] + 4-Hydroxyphenylacetate [periplasm] → H+ [cytosol] + 4-Hydroxyphenylacetate [cytosol]. 4 hydroxyphenylacetate transport in via proton symport periplasm, encoded by WP_028777738.1.
- Phosphoenolpyruvate [cytosol] + N-Acetyl-D-glucosamine [periplasm] → N-Acetyl-D-glucosamine 6-phosphate [cytosol] + Pyruvate [cytosol]. N-Acetyl-D-glucosamine transport via PEP:Pyr PTS  (periplasm), encoded by WP_028775789.1 and WP_028775790.1 and WP_028777932.1.
- ATP [cytosol] + H2O [cytosol] + L-Alanine [periplasm] → ADP [cytosol] + L-Alanine [cytosol] + H+ [cytosol] + Phosphate [cytosol]. L-alanine transport via ABC system (periplasm), encoded by (WP_028776399.1 and WP_028776988.1 and WP_028778693.1 and WP_028778695.1 and WP_051272198.1) or (WP_028776988.1 and WP_028778693.1 and WP_028778695.1 and WP_028778696.1 and WP_051271579.1) or (WP_028776988.1 and WP_028778693.1 and WP_028778695.1 and WP_028778696.1 and WP_051272198.1).
- ATP [cytosol] + H2O [cytosol] + D-Alanyl-D-alanine [periplasm] → ADP [cytosol] + D-Alanyl-D-alanine [cytosol] + H+ [cytosol] + Phosphate [cytosol]. D-alanyl-D-alanine (DalaDala) transport via ABC system (periplasm), no gene assigned.
- L-Alanine [periplasm] + Sodium [periplasm] → L-Alanine [cytosol] + Sodium [cytosol]. L-alanine transport in via sodium symport (periplasm), encoded by WP_028776262.1.
- L-Arabinose [cytosol] + H+ [periplasm] → H+ [cytosol] + L-Arabinose [periplasm]. L-arabinose transport via proton antiport (periplasm), encoded by WP_028777794.1 or WP_028777941.1.
- ATP [cytosol] + H2O [cytosol] + L-Arginine [periplasm] → ADP [cytosol] + L-Arginine [cytosol] + H+ [cytosol] + Phosphate [cytosol]. L-arginine transport via ABC system (periplasm) (EC 3.6.3.21), encoded by WP_028776908.1 and WP_037464525.1.
- Ornithine [cytosol] + L-Arginine [periplasm] ⇌ L-Arginine [cytosol] + Ornithine [periplasm]. Arginine/ornithine antiporter (periplasm), encoded by WP_083964378.1.
- Phosphoenolpyruvate [cytosol] + Cellobiose [extracellular space] → Pyruvate [cytosol] + 6pgg c [cytosol]. Cellobiose transport via PEPPyr PTS, encoded by (WP_028775790.1 and WP_028776334.1 and WP_028778459.1) or (WP_028775790.1 and WP_028776334.1 and WP_028777741.1 and WP_028777742.1 and WP_028778459.1).
- H+ [periplasm] + D Arabinose [cytosol] → H+ [cytosol] + D Arabinose [periplasm]. D-arabinose transport via proton antiport (periplasm), encoded by WP_028777941.1 or WP_028778128.1.
- GTP [cytosol] + H2O [cytosol] + Fe3+ [periplasm] → Fe3+ [cytosol] + GDP [cytosol] + H+ [cytosol] + Phosphate [cytosol]. Iron (III) transport via ABC system (GTP) (periplasm), encoded by WP_028775345.1.
- ATP [cytosol] + H2O [cytosol] + Glycerophosphoglycerol [periplasm] → ADP [cytosol] + Glycerophosphoglycerol [cytosol] + H+ [cytosol] + Phosphate [cytosol]. Sn-glycerol-3-phosphoglycerol transport via ABC system (periplasm), no gene assigned.
- ATP [cytosol] + H2O [cytosol] + Glycerol 3-phosphate [periplasm] → ADP [cytosol] + Glycerol 3-phosphate [cytosol] + H+ [cytosol] + Phosphate [cytosol]. Sn-Glycerol 3-phosphate transport via ABC system (periplasm) (EC 3.6.3.20), no gene assigned.
- (R)-Glycerate [periplasm] + H+ [periplasm] ⇌ (R)-Glycerate [cytosol] + H+ [cytosol]. D-glycerate transport via proton symport, reversible (periplasm), encoded by WP_028778212.1.
- H2O [periplasm] ⇌ H2O [cytosol]. H2O transport via diffusion (periplasm), spontaneous (no gene).
- Hydrogen sulfide [cytosol] → Hydrogen sulfide [periplasm]. H2s transport (periplasm), spontaneous (no gene).
- ATP [cytosol] + H2O [cytosol] + L-Histidine [periplasm] → ADP [cytosol] + H+ [cytosol] + L-Histidine [cytosol] + Phosphate [cytosol]. L-histidine transport via ABC system (periplasm) (EC 3.6.3.21), encoded by WP_028776908.1 and WP_037464525.1.
- H+ [periplasm] + L-Histidine [periplasm] ⇌ H+ [cytosol] + L-Histidine [cytosol]. L-histidine reversible transport via proton symport (periplasm), encoded by WP_028777884.1.
- ATP [cytosol] + H2O [cytosol] + L-Isoleucine [periplasm] → ADP [cytosol] + H+ [cytosol] + L-Isoleucine [cytosol] + Phosphate [cytosol]. L-isoleucine transport via ABC system (periplasm), encoded by (WP_028776399.1 and WP_028776988.1 and WP_028778693.1 and WP_028778695.1 and WP_051272198.1) or (WP_028776988.1 and WP_028778693.1 and WP_028778695.1 and WP_028778696.1 and WP_051271579.1) or (WP_028776988.1 and WP_028778693.1 and WP_028778695.1 and WP_028778696.1 and WP_051272198.1).
- H+ [periplasm] + L-Isoleucine [periplasm] ⇌ H+ [cytosol] + L-Isoleucine [cytosol]. L-isoleucine reversible transport via proton symport (periplasm), no gene assigned.
- ATP [cytosol] + H2O [cytosol] + L-Leucine [periplasm] → ADP [cytosol] + H+ [cytosol] + L-Leucine [cytosol] + Phosphate [cytosol]. L-leucine transport via ABC system (periplasm), encoded by (WP_028776399.1 and WP_028778693.1 and WP_028778695.1 and WP_051272198.1) or (WP_028776399.1 and WP_028776988.1 and WP_028778693.1 and WP_028778695.1 and WP_051272198.1) or (WP_028776988.1 and WP_028778693.1 and WP_028778695.1 and WP_028778696.1 and WP_051271579.1) or (WP_028776988.1 and WP_028778693.1 and WP_028778695.1 and WP_028778696.1 and WP_051272198.1).
- ATP [cytosol] + H2O [cytosol] + L-Lysine [periplasm] → ADP [cytosol] + H+ [cytosol] + L-Lysine [cytosol] + Phosphate [cytosol]. L-lysine transport via ABC system (periplasm) (EC 3.6.3.21), encoded by WP_028776908.1 and WP_037464525.1.
- H+ [periplasm] + L-Lysine [periplasm] → H+ [cytosol] + L-Lysine [cytosol]. L-lysine transport in via proton symport (periplasm), encoded by WP_028776194.1.
- ATP [cytosol] + H2O [cytosol] + 1,2-didodecanoyl-sn-glycerol 3-phosphate [cytosol] → ADP [cytosol] + H+ [cytosol] + Phosphate [cytosol] + 1,2-didodecanoyl-sn-glycerol 3-phosphate [periplasm]. Phosphatidate transport via ABC system (n-C12:0, periplasm), encoded by WP_037465369.1 or WP_051271818.1.
- ATP [cytosol] + H2O [cytosol] + 1,2-ditetradecanoyl-sn-glycerol 3-phosphate [cytosol] → ADP [cytosol] + H+ [cytosol] + Phosphate [cytosol] + 1,2-ditetradecanoyl-sn-glycerol 3-phosphate [periplasm]. Phosphatidate transport via ABC system (n-C14:0, periplasm), encoded by WP_037465369.1 or WP_051271818.1.
- ATP [cytosol] + H2O [cytosol] + 1,2-ditetradec-7-enoyl-sn-glycerol 3-phosphate [cytosol] → ADP [cytosol] + H+ [cytosol] + Phosphate [cytosol] + 1,2-ditetradec-7-enoyl-sn-glycerol 3-phosphate [periplasm]. Phosphatidate transport via ABC system (n-C14:1, periplasm), encoded by WP_037465369.1 or WP_051271818.1.
- ATP [cytosol] + H2O [cytosol] + 1,2-dihexadecanoyl-sn-glycerol 3-phosphate [cytosol] → ADP [cytosol] + H+ [cytosol] + Phosphate [cytosol] + 1,2-dihexadecanoyl-sn-glycerol 3-phosphate [periplasm]. Phosphatidate transport via ABC system (n-C16:0, periplasm), encoded by WP_037465369.1 or WP_051271818.1.
- ATP [cytosol] + H2O [cytosol] + 1,2-dihexadec-9-enoyl-sn-glycerol 3-phosphate [cytosol] → ADP [cytosol] + H+ [cytosol] + Phosphate [cytosol] + 1,2-dihexadec-9-enoyl-sn-glycerol 3-phosphate [periplasm]. Phosphatidate transport via ABC system (n-C16:1, periplasm), encoded by WP_037465369.1 or WP_051271818.1.
- ATP [cytosol] + H2O [cytosol] + 1,2-dioctadecanoyl-sn-glycerol 3-phosphate [cytosol] → ADP [cytosol] + H+ [cytosol] + Phosphate [cytosol] + 1,2-dioctadecanoyl-sn-glycerol 3-phosphate [periplasm]. Phosphatidate transport via ABC system (n-C18:0, periplasm), encoded by WP_037465369.1 or WP_051271818.1.
- ATP [cytosol] + H2O [cytosol] + 1,2-dioctadec-11-enoyl-sn-glycerol 3-phosphate [cytosol] → ADP [cytosol] + H+ [cytosol] + Phosphate [cytosol] + 1,2-dioctadec-11-enoyl-sn-glycerol 3-phosphate [periplasm]. Phosphatidate transport via ABC system (n-C18:1, periplasm), encoded by WP_037465369.1 or WP_051271818.1.
- Sodium [periplasm] + Phenylacetic acid [periplasm] ⇌ Sodium [cytosol] + Phenylacetic acid [cytosol]. Phenylacetic acid transport via sodium symport MSF, no gene assigned.
- ATP [cytosol] + H2O [cytosol] + Phosphatidylethanolamine (didodecanoyl, n-C12:0) [cytosol] → ADP [cytosol] + H+ [cytosol] + Phosphate [cytosol] + Phosphatidylethanolamine (didodecanoyl, n-C12:0) [periplasm]. Phosphatidylethanolamine transport via ABC system (n-C12:0, periplasm), encoded by WP_037465369.1 or WP_051271818.1.
- ATP [cytosol] + H2O [cytosol] + Phosphatidylethanolamine (ditetradecanoyl, n-C14:0) [cytosol] → ADP [cytosol] + H+ [cytosol] + Phosphate [cytosol] + Phosphatidylethanolamine (ditetradecanoyl, n-C14:0) [periplasm]. Phosphatidylethanolamine transport via ABC system (n-C14:0, periplasm), encoded by WP_037465369.1 or WP_051271818.1.
- ATP [cytosol] + H2O [cytosol] + Phosphatidylethanolamine (ditetradec-7-enoyl, n-C14:1) [cytosol] → ADP [cytosol] + H+ [cytosol] + Phosphate [cytosol] + Phosphatidylethanolamine (ditetradec-7-enoyl, n-C14:1) [periplasm]. Phosphatidylethanolamine transport via ABC system (n-C14:1, periplasm), encoded by WP_037465369.1 or WP_051271818.1.
- ATP [cytosol] + H2O [cytosol] + Phosphatidylethanolamine (dihexadecanoyl, n-C16:0) [cytosol] → ADP [cytosol] + H+ [cytosol] + Phosphate [cytosol] + Phosphatidylethanolamine (dihexadecanoyl, n-C16:0) [periplasm]. Phosphatidylethanolamine transport via ABC system (n-C16:0, periplasm), encoded by WP_037465369.1 or WP_051271818.1.
- ATP [cytosol] + H2O [cytosol] + Phosphatidylethanolamine (dihexadec-9enoyl, n-C16:1) [cytosol] → ADP [cytosol] + H+ [cytosol] + Phosphate [cytosol] + Phosphatidylethanolamine (dihexadec-9enoyl, n-C16:1) [periplasm]. Phosphatidylethanolamine transport via ABC system (n-C16:1, periplasm), encoded by WP_037465369.1 or WP_051271818.1.
- ATP [cytosol] + H2O [cytosol] + Phosphatidylethanolamine (dioctadecanoyl, n-C18:0) [cytosol] → ADP [cytosol] + H+ [cytosol] + Phosphate [cytosol] + Phosphatidylethanolamine (dioctadecanoyl, n-C18:0) [periplasm]. Phosphatidylethanolamine transport via ABC system (n-C18:0, periplasm), encoded by WP_037465369.1 or WP_051271818.1.
- ATP [cytosol] + H2O [cytosol] + Phosphatidylethanolamine (dioctadec-11-enoyl, n-C18:1) [cytosol] → ADP [cytosol] + H+ [cytosol] + Phosphate [cytosol] + Phosphatidylethanolamine (dioctadec-11-enoyl, n-C18:1) [periplasm]. Phosphatidylethanolamine transport via ABC system (n-C18:1, periplasm), encoded by WP_037465369.1 or WP_051271818.1.
- ATP [cytosol] + H2O [cytosol] + Phosphatidylglycerol (didodecanoyl, n-C12:0) [cytosol] → ADP [cytosol] + H+ [cytosol] + Phosphate [cytosol] + Phosphatidylglycerol (didodecanoyl, n-C12:0) [periplasm]. Phosphatidylglycerol transport via ABC system (n-C12:0, periplasm), encoded by WP_037465369.1 or WP_051271818.1.
- ATP [cytosol] + H2O [cytosol] + Phosphatidylglycerol (ditetradecanoyl, n-C14:0) [cytosol] → ADP [cytosol] + H+ [cytosol] + Phosphate [cytosol] + Phosphatidylglycerol (ditetradecanoyl, n-C14:0) [periplasm]. Phosphatidylglycerol transport via ABC system (n-C14:0, periplasm), encoded by WP_037465369.1 or WP_051271818.1.
- ATP [cytosol] + H2O [cytosol] + Phosphatidylglycerol (ditetradec-7-enoyl, n-C14:1) [cytosol] → ADP [cytosol] + H+ [cytosol] + Phosphate [cytosol] + Phosphatidylglycerol (ditetradec-7-enoyl, n-C14:1) [periplasm]. Phosphatidylglycerol transport via ABC system (n-C14:1, periplasm), encoded by WP_037465369.1 or WP_051271818.1.
- ATP [cytosol] + H2O [cytosol] + Phosphatidylglycerol (dihexadecanoyl, n-C16:0) [cytosol] → ADP [cytosol] + H+ [cytosol] + Phosphate [cytosol] + Phosphatidylglycerol (dihexadecanoyl, n-C16:0) [periplasm]. Phosphatidylglycerol transport via ABC system (n-C16:0, periplasm), encoded by WP_037465369.1 or WP_051271818.1.
- ATP [cytosol] + H2O [cytosol] + Phosphatidylglycerol (dihexadec-9-enoyl, n-C16:1) [cytosol] → ADP [cytosol] + H+ [cytosol] + Phosphate [cytosol] + Phosphatidylglycerol (dihexadec-9-enoyl, n-C16:1) [periplasm]. Phosphatidylglycerol transport via ABC system (n-C16:1, periplasm), encoded by WP_037465369.1 or WP_051271818.1.
- ATP [cytosol] + H2O [cytosol] + Phosphatidylglycerol (dioctadecanoyl, n-C18:0) [cytosol] → ADP [cytosol] + H+ [cytosol] + Phosphate [cytosol] + Phosphatidylglycerol (dioctadecanoyl, n-C18:0) [periplasm]. Phosphatidylglycerol transport via ABC system (n-C18:0, periplasm), encoded by WP_037465369.1 or WP_051271818.1.
- ATP [cytosol] + H2O [cytosol] + Phosphatidylglycerol (dioctadec-11-enoyl, n-C18:1) [cytosol] → ADP [cytosol] + H+ [cytosol] + Phosphate [cytosol] + Phosphatidylglycerol (dioctadec-11-enoyl, n-C18:1) [periplasm]. Phosphatidylglycerol transport via ABC system (n-C18:1, periplasm), encoded by WP_037465369.1 or WP_051271818.1.
- ATP [cytosol] + H2O [cytosol] + Phosphatidylglycerophosphate (didodecanoyl, n-C12:0) [cytosol] → ADP [cytosol] + H+ [cytosol] + Phosphate [cytosol] + Phosphatidylglycerophosphate (didodecanoyl, n-C12:0) [periplasm]. Phosphatidylglycerophosphate transport via ABC system (n-C12:0, periplasm), encoded by WP_037465369.1 or WP_051271818.1.
- ATP [cytosol] + H2O [cytosol] + Phosphatidylglycerophosphate (ditetradecanoyl, n-C14:0) [cytosol] → ADP [cytosol] + H+ [cytosol] + Phosphate [cytosol] + Phosphatidylglycerophosphate (ditetradecanoyl, n-C14:0) [periplasm]. Phosphatidylglycerophosphate transport via ABC system (n-C14:0, periplasm), encoded by WP_037465369.1 or WP_051271818.1.
- ATP [cytosol] + H2O [cytosol] + Phosphatidylglycerophosphate (ditetradec-7-enoyl, n-C14:1) [cytosol] → ADP [cytosol] + H+ [cytosol] + Phosphate [cytosol] + Phosphatidylglycerophosphate (ditetradec-7-enoyl, n-C14:1) [periplasm]. Phosphatidylglycerophosphate transport via ABC system (n-C14:1, periplasm), encoded by WP_037465369.1 or WP_051271818.1.
- ATP [cytosol] + H2O [cytosol] + Phosphatidylglycerophosphate (dihexadecanoyl, n-C16:0) [cytosol] → ADP [cytosol] + H+ [cytosol] + Phosphate [cytosol] + Phosphatidylglycerophosphate (dihexadecanoyl, n-C16:0) [periplasm]. Phosphatidylglycerophosphate transport via ABC system (n-C16:0, periplasm), encoded by WP_037465369.1 or WP_051271818.1.
- ATP [cytosol] + H2O [cytosol] + Phosphatidylglycerophosphate (dihexadec-9-enoyl, n-C16:1) [cytosol] → ADP [cytosol] + H+ [cytosol] + Phosphate [cytosol] + Phosphatidylglycerophosphate (dihexadec-9-enoyl, n-C16:1) [periplasm]. Phosphatidylglycerophosphate transport via ABC system (n-C16:1, periplasm), encoded by WP_037465369.1 or WP_051271818.1.
- ATP [cytosol] + H2O [cytosol] + Phosphatidylglycerophosphate (dioctadecanoyl, n-C18:0) [cytosol] → ADP [cytosol] + H+ [cytosol] + Phosphate [cytosol] + Phosphatidylglycerophosphate (dioctadecanoyl, n-C18:0) [periplasm]. Phosphatidylglycerophosphate transport via ABC system (n-C18:0, periplasm), encoded by WP_037465369.1 or WP_051271818.1.
- ATP [cytosol] + H2O [cytosol] + Phosphatidylglycerophosphate (dioctadec-11-enoyl, n-C18:1) [cytosol] → ADP [cytosol] + H+ [cytosol] + Phosphate [cytosol] + Phosphatidylglycerophosphate (dioctadec-11-enoyl, n-C18:1) [periplasm]. Phosphatidylglycerophosphate transport via ABC system (n-C18:1, periplasm), encoded by WP_037465369.1 or WP_051271818.1.
- H+ [periplasm] + L-Phenylalanine [periplasm] ⇌ H+ [cytosol] + L-Phenylalanine [cytosol]. L-phenylalanine reversible transport via proton symport (periplasm), encoded by WP_028777884.1.
- H+ [periplasm] + L-Proline [periplasm] ⇌ H+ [cytosol] + L-Proline [cytosol]. L-proline reversible transport via proton symport (periplasm), encoded by WP_028777884.1.
- ATP [cytosol] + H2O [cytosol] + Putrescine [periplasm] → ADP [cytosol] + H+ [cytosol] + Phosphate [cytosol] + Putrescine [cytosol]. Putrescine transport via ABC system (periplasm) (EC 3.6.3.31), encoded by WP_028775444.1.
- ATP [cytosol] + H2O [cytosol] + D-Ribose [periplasm] → ADP [cytosol] + H+ [cytosol] + Phosphate [cytosol] + D-Ribose [cytosol]. D-ribose transport via ABC system (periplasm) (EC 3.6.3.17), encoded by WP_028775425.1.
- Phosphoenolpyruvate [cytosol] + Salicin [periplasm] → Pyruvate [cytosol] + Salicin 6-phosphate [cytosol]. Salicin transport via PEPPyr  periplasm, no gene assigned.
- ATP [cytosol] + H2O [cytosol] + L-Threonine [periplasm] → ADP [cytosol] + H+ [cytosol] + Phosphate [cytosol] + L-Threonine [cytosol]. L-threonine transport via ABC system (periplasm), encoded by (WP_028776399.1 and WP_028776988.1 and WP_028778693.1 and WP_028778695.1 and WP_051272198.1) or (WP_028776988.1 and WP_028778693.1 and WP_028778695.1 and WP_028778696.1 and WP_051271579.1) or (WP_028776988.1 and WP_028778693.1 and WP_028778695.1 and WP_028778696.1 and WP_051272198.1).
- H+ [periplasm] + L-Threonine [periplasm] ⇌ H+ [cytosol] + L-Threonine [cytosol]. L-threonine reversible transport via proton symport (periplasm), no gene assigned.
- H+ [periplasm] + L-Tryptophan [periplasm] ⇌ H+ [cytosol] + L-Tryptophan [cytosol]. L-tryptophan reversible transport via proton symport (periplasm), encoded by WP_028777884.1.
- H+ [periplasm] + L-Tyrosine [periplasm] ⇌ H+ [cytosol] + L-Tyrosine [cytosol]. L-tyrosine reversible transport via proton symport (periplasm), encoded by WP_028777884.1.
- H+ [periplasm] + Arsenate [periplasm] ⇌ Arsenate [cytosol] + H+ [cytosol]. Arsenate reversible transport via symport (periplasm), encoded by WP_028776324.1.
- Arsenate [cytosol] + Sodium [periplasm] → Sodium [cytosol] + Arsenate [periplasm]. Arsenate transporter via sodium antiport (periplasm), no gene assigned.
- ATP [cytosol] + H2O [cytosol] + L-Cysteine [periplasm] → ADP [cytosol] + L-Cysteine [cytosol] + H+ [cytosol] + Phosphate [cytosol]. L-cysteine uptake via ABC system (periplasm) (EC 3.6.3.21), encoded by WP_028775590.1 and WP_028775591.1 and WP_051271521.1.
- L-Cysteine [cytosol] → L-Cysteine [periplasm]. L-cysteine export via facilitated transport, encoded by WP_028776342.1 or WP_028778188.1 or WP_028778819.1.
- Lactose [cytosol] + H+ [periplasm] → H+ [cytosol] + Lactose [periplasm]. Lactose transport via proton aniport (periplasm), encoded by WP_028777794.1 or WP_028777941.1.
- H+ [periplasm] + Lactose [periplasm] ⇌ H+ [cytosol] + Lactose [cytosol]. Lactose transport via proton symport (periplasm), no gene assigned.
- H+ [periplasm] + Melibiose [periplasm] → H+ [cytosol] + Melibiose [cytosol]. Melibiose transport in via symport (periplasm), no gene assigned.
- Melibiose [cytosol] + H+ [periplasm] → H+ [cytosol] + Melibiose [periplasm]. Melibiose transport in via antiport (periplasm), encoded by WP_028777794.1 or WP_028777941.1.

Genes: WP_028777738.1, WP_028775789.1, WP_028775790.1, WP_028777932.1, WP_028776399.1, WP_028776988.1, WP_028778693.1, WP_028778695.1, WP_051272198.1, WP_028778696.1, WP_051271579.1, WP_028776262.1, WP_028777794.1, WP_028777941.1, WP_028776908.1, WP_037464525.1, WP_083964378.1, WP_028776324.1, WP_028776334.1, WP_028778459.1, WP_028777741.1, WP_028777742.1, WP_028775590.1, WP_028775591.1, WP_051271521.1, WP_028776342.1, WP_028778188.1, WP_028778819.1, WP_028778128.1, WP_028775345.1, WP_028778212.1, WP_028777884.1, WP_028776194.1, WP_037465369.1, WP_051271818.1, WP_028775444.1, WP_028775425.1